# Valine, leucine and isoleucine degradation - Acanthisitta chloris (rifleman)
KEGG pathway achl00280
Organism: Acanthisitta chloris (rifleman) (Eukaryotes > Animals > Birds > Passeriformes)
Projected from a reference pathway through KEGG orthologs, so not all of it need apply to this organism.
Class: Metabolism > Amino acid metabolism

## Propanoyl-CoA metabolism, propanoyl-CoA => succinyl-CoA (module M00741, complete in this genome)
1. Propanoyl-CoA => (S)-Methylmalonyl-CoA. ATP + Propanoyl-CoA + HCO3- <=> ADP + Orthophosphate + (S)-Methylmalonyl-CoA (R01859, EC 6.4.1.3). Catalysed by propionyl-CoA carboxylase alpha subunit: PCCA (103804517); propionyl-CoA carboxylase beta subunit: PCCB (103799257).
2. (S)-Methylmalonyl-CoA <=> (R)-Methylmalonyl-CoA. (R)-Methylmalonyl-CoA <=> (S)-Methylmalonyl-CoA (R02765, EC 5.1.99.1). Catalysed by methylmalonyl-CoA/ethylmalonyl-CoA epimerase: MCEE (103806732).
3. (R)-Methylmalonyl-CoA <=> Succinyl-CoA (R00833, EC 5.4.99.2). Catalysed by methylmalonyl-CoA mutase: MMUT (103808895).

## Leucine degradation, leucine => acetoacetate + acetyl-CoA (module M00036, partly present)
1. L-Leucine <=> 4-Methyl-2-oxopentanoate. L-Leucine + 2-Oxoglutarate <=> 4-Methyl-2-oxopentanoate + L-Glutamate (R01090, EC 2.6.1.42). Catalysed by branched-chain amino acid aminotransferase: BCAT1 (103807478).
2. 4-Methyl-2-oxopentanoate + Enzyme N6-(lipoyl)lysine => [Dihydrolipoyllysine-residue (2-methylpropanoyl)transferase] S-(3-methylbutanoyl)dihydrolipoyllysine. Reaction R07601 then R07602. No gene is listed for this step.
3. [Dihydrolipoyllysine-residue (2-methylpropanoyl)transferase] S-(3-methylbutanoyl)dihydrolipoyllysine => 3-Methylbutanoyl-CoA + Enzyme N6-(dihydrolipoyl)lysine. 3-Methylbutanoyl-CoA + Enzyme N6-(dihydrolipoyl)lysine <=> CoA + [Dihydrolipoyllysine-residue (2-methylpropanoyl)transferase] S-(3-methylbutanoyl)dihydrolipoyllysine (R04097, EC 2.3.1.168). Catalysed by 2-oxoisovalerate dehydrogenase E2 component (dihydrolipoyl transacylase): DBT (103797655).
4. Enzyme N6-(dihydrolipoyl)lysine => Enzyme N6-(lipoyl)lysine. Enzyme N6-(dihydrolipoyl)lysine + NAD+ <=> Enzyme N6-(lipoyl)lysine + NADH + H+ (R07618, EC 1.8.1.4). Catalysed by dihydrolipoyl dehydrogenase: DLD (103799818).
5. From the product of step 3: 3-Methylbutanoyl-CoA => 3-Methylcrotonyl-CoA. 3-Methylbutanoyl-CoA + FAD <=> 3-Methylcrotonyl-CoA + FADH2 (R04095, EC 1.3.8.4, 1.3.8.7). Catalysed by acyl-CoA dehydrogenase: ACADM (103804802); isovaleryl-CoA dehydrogenase: IVD (103806602).
6. 3-Methylcrotonyl-CoA => 3-Methylglutaconyl-CoA. ATP + 3-Methylcrotonyl-CoA + HCO3- <=> ADP + Orthophosphate + 3-Methylglutaconyl-CoA (R04138, EC 6.4.1.4). Catalysed by 3-methylcrotonyl-CoA carboxylase alpha subunit: MCCC1 (103808467); 3-methylcrotonyl-CoA carboxylase beta subunit: 103810598, 103811074.
7. 3-Methylglutaconyl-CoA <=> (S)-3-Hydroxy-3-methylglutaryl-CoA. Reaction R02085. No gene is listed for this step.
8. (S)-3-Hydroxy-3-methylglutaryl-CoA => Acetoacetate. (S)-3-Hydroxy-3-methylglutaryl-CoA <=> Acetyl-CoA + Acetoacetate (R01360, EC 4.1.3.4). Catalysed by hydroxymethylglutaryl-CoA lyase: HMGCL (103809218).

## Further reactions
- [Dihydrolipoyllysine-residue (2-methylpropanoyl)transferase] S-(2-methylbutanoyl)dihydrolipoyllysine => (S)-2-Methylbutanoyl-CoA + Enzyme N6-(dihydrolipoyl)lysine. (S)-2-Methylbutanoyl-CoA + Enzyme N6-(dihydrolipoyl)lysine <=> CoA + [Dihydrolipoyllysine-residue (2-methylpropanoyl)transferase] S-(2-methylbutanoyl)dihydrolipoyllysine (R03174, EC 2.3.1.168). Catalysed by 2-oxoisovalerate dehydrogenase E2 component (dihydrolipoyl transacylase): DBT.
- (S)-2-Methylbutanoyl-CoA => 2-Methylbut-2-enoyl-CoA. (S)-2-Methylbutanoyl-CoA + Acceptor <=> 2-Methylbut-2-enoyl-CoA + Reduced acceptor (R03172, EC 1.3.8.1, 1.3.8.5, 1.3.8.7). Catalysed by butyryl-CoA dehydrogenase: ACADS (103807704); acyl-CoA dehydrogenase: ACADM; short-chain 2-methylacyl-CoA dehydrogenase: ACADSB (103807993).
- 2-Methylbut-2-enoyl-CoA => (2S,3S)-3-Hydroxy-2-methylbutanoyl-CoA. (2S,3S)-3-Hydroxy-2-methylbutanoyl-CoA <=> 2-Methylbut-2-enoyl-CoA + H2O (R04204, EC 4.2.1.17). Catalysed by enoyl-CoA hydratase: ECHS1 (103809630); enoyl-CoA hydratase / 3-hydroxyacyl-CoA dehydrogenase / 3,2-trans-enoyl-CoA isomerase: EHHADH (103804661); enoyl-CoA hydratase / long-chain 3-hydroxyacyl-CoA dehydrogenase: HADHA (103811379).
- (2S,3S)-3-Hydroxy-2-methylbutanoyl-CoA <=> 2-Methylacetoacetyl-CoA. (2S,3S)-3-Hydroxy-2-methylbutanoyl-CoA + NAD+ <=> 2-Methylacetoacetyl-CoA + NADH + H+ (R04203, EC 1.1.1.35). Catalysed by 3-hydroxyacyl-CoA dehydrogenase: HADH (103808311); enoyl-CoA hydratase / 3-hydroxyacyl-CoA dehydrogenase / 3,2-trans-enoyl-CoA isomerase: EHHADH.
- 2-Methylacetoacetyl-CoA => Propanoyl-CoA + Acetyl-CoA. Propanoyl-CoA + Acetyl-CoA <=> CoA + 2-Methylacetoacetyl-CoA (R00927, EC 2.3.1.16). Catalysed by acetyl-CoA acyltransferase 2: ACAA2 (103802382); acetyl-CoA acyltransferase: HADHB (103805354); acetyl-CoA acyltransferase 1: ACAA1 (103807400).
- Acetyl-CoA <=> Acetoacetyl-CoA. 2 Acetyl-CoA <=> CoA + Acetoacetyl-CoA (R00238, EC 2.3.1.16, 2.3.1.9). Catalysed by acetyl-CoA C-acetyltransferase: ACAT1 (103797196), ACAT2 (103808966); acetyl-CoA acyltransferase 2: ACAA2; acetyl-CoA acyltransferase: HADHB; acetyl-CoA acyltransferase 1: ACAA1.
- Acetyl-CoA + Acetoacetyl-CoA => (S)-3-Hydroxy-3-methylglutaryl-CoA. (S)-3-Hydroxy-3-methylglutaryl-CoA + CoA <=> Acetyl-CoA + H2O + Acetoacetyl-CoA (R01978, EC 2.3.3.10). Catalysed by hydroxymethylglutaryl-CoA synthase: HMGCS1 (103799352), 103805190.
- [Dihydrolipoyllysine-residue (2-methylpropanoyl)transferase] S-(2-methylpropanoyl)dihydrolipoyllysine => 2-Methylpropanoyl-CoA + Enzyme N6-(dihydrolipoyl)lysine. 2-Methylpropanoyl-CoA + Enzyme N6-(dihydrolipoyl)lysine <=> CoA + [Dihydrolipoyllysine-residue (2-methylpropanoyl)transferase] S-(2-methylpropanoyl)dihydrolipoyllysine (R02662, EC 2.3.1.168). Catalysed by 2-oxoisovalerate dehydrogenase E2 component (dihydrolipoyl transacylase): DBT.
- 2-Methylpropanoyl-CoA => 2-Methylprop-2-enoyl-CoA. 2-Methylpropanoyl-CoA + Acceptor <=> 2-Methylprop-2-enoyl-CoA + Reduced acceptor (R02661, EC 1.3.8.1, 1.3.8.5, 1.3.8.7, 1.3.99.-). Catalysed by butyryl-CoA dehydrogenase: ACADS; acyl-CoA dehydrogenase: ACADM; short-chain 2-methylacyl-CoA dehydrogenase: ACADSB; isobutyryl-CoA dehydrogenase: ACAD8 (103807806).
- 2-Methylprop-2-enoyl-CoA => (S)-3-Hydroxyisobutyryl-CoA. 2-Methylprop-2-enoyl-CoA + H2O <=> (S)-3-Hydroxyisobutyryl-CoA (R04224, EC 4.2.1.17). Catalysed by enoyl-CoA hydratase: ECHS1; enoyl-CoA hydratase / 3-hydroxyacyl-CoA dehydrogenase / 3,2-trans-enoyl-CoA isomerase: EHHADH; enoyl-CoA hydratase / long-chain 3-hydroxyacyl-CoA dehydrogenase: HADHA.
- (S)-3-Hydroxyisobutyryl-CoA => (S)-3-Hydroxyisobutyrate. (S)-3-Hydroxyisobutyryl-CoA + H2O <=> CoA + (S)-3-Hydroxyisobutyrate (R05064, EC 3.1.2.4). Catalysed by 3-hydroxyisobutyryl-CoA hydrolase: HIBCH (103801739).
- (S)-Methylmalonate semialdehyde => Methylmalonate. (S)-Methylmalonate semialdehyde + NAD+ + H2O <=> Methylmalonate + NADH + H+ (R03869, EC 1.2.1.3). Catalysed by aldehyde dehydrogenase (NAD+): ALDH2 (103809511), 103811617; aldehyde dehydrogenase family 9 member A1: ALDH9A1 (103806597); aldehyde dehydrogenase family 7 member A1: ALDH7A1 (103807113).
- Methylmalonate => (R)-Methylmalonyl-CoA. Methylmalonate + CoA + ATP <=> (R)-Methylmalonyl-CoA + AMP + Diphosphate (R03383, EC 6.2.1.-). Catalysed by malonyl-CoA/methylmalonyl-CoA synthetase: ACSF3 (103809977).
- (S)-Methylmalonate semialdehyde => Methylmalonate. Methylmalonate + Hydrogen peroxide <=> (S)-Methylmalonate semialdehyde + Oxygen + H2O (R03871, EC 1.2.3.1). Catalysed by aldehyde oxidase: AOX1 (103809102).
- 3-Methylcrotonyl-CoA <=> 3-Hydroxyisovaleryl-CoA. 3-Hydroxyisovaleryl-CoA <=> 3-Methylcrotonyl-CoA + H2O (R04137, EC 4.2.1.17). Catalysed by enoyl-CoA hydratase: ECHS1; enoyl-CoA hydratase / 3-hydroxyacyl-CoA dehydrogenase / 3,2-trans-enoyl-CoA isomerase: EHHADH; enoyl-CoA hydratase / long-chain 3-hydroxyacyl-CoA dehydrogenase: HADHA.
- Acetoacetate <=> Acetoacetyl-CoA. Succinyl-CoA + Acetoacetate <=> Succinate + Acetoacetyl-CoA (R00410, EC 2.8.3.5). Catalysed by 3-oxoacid CoA-transferase: OXCT1 (103800176).
- Acetoacetate => Acetoacetyl-CoA. ATP + Acetoacetate + CoA <=> AMP + Diphosphate + Acetoacetyl-CoA (R01357, EC 6.2.1.16). Catalysed by acetoacetyl-CoA synthetase: AACS (103798774).
- L-Valine <=> 3-Methyl-2-oxobutanoic acid. L-Valine + 2-Oxoglutarate <=> 3-Methyl-2-oxobutanoic acid + L-Glutamate (R01214, EC 2.6.1.42). Catalysed by branched-chain amino acid aminotransferase: BCAT1.
- (R)-3-Amino-2-methylpropanoate <=> 2-Methyl-3-oxopropanoate. (R)-3-Amino-2-methylpropanoate + Pyruvate <=> 2-Methyl-3-oxopropanoate + L-Alanine (R02050, EC 2.6.1.40). Catalysed by alanine-glyoxylate transaminase / (R)-3-amino-2-methylpropionate-pyruvate transaminase: AGXT2 (103798198).
- 2-Methyl-3-oxopropanoate => Propanoyl-CoA. 2-Methyl-3-oxopropanoate + CoA + NAD+ <=> Propanoyl-CoA + CO2 + NADH + H+ (R00922, EC 1.2.1.27). Catalysed by malonate-semialdehyde dehydrogenase (acetylating) / methylmalonate-semialdehyde dehydrogenase: ALDH6A1 (103802640).
- L-Isoleucine => (S)-3-Methyl-2-oxopentanoic acid. L-Isoleucine + H2O + Oxygen <=> (S)-3-Methyl-2-oxopentanoic acid + Ammonia + Hydrogen peroxide (R02197, EC 1.4.3.2). Catalysed by L-amino-acid oxidase: IL4I1 (103802632).
- L-Isoleucine <=> (S)-3-Methyl-2-oxopentanoic acid. L-Isoleucine + 2-Oxoglutarate <=> (S)-3-Methyl-2-oxopentanoic acid + L-Glutamate (R02199, EC 2.6.1.42). Catalysed by branched-chain amino acid aminotransferase: BCAT1.
- L-3-Aminoisobutanoate <=> (S)-Methylmalonate semialdehyde. L-3-Aminoisobutanoate + 2-Oxoglutarate <=> (S)-Methylmalonate semialdehyde + L-Glutamate (R04188, EC 2.6.1.22). Catalysed by 4-aminobutyrate aminotransferase / (S)-3-amino-2-methylpropionate transaminase: ABAT (103804043).

## Modules complete in this genome
- Propanoyl-CoA metabolism, propanoyl-CoA => succinyl-CoA (M00741)
